1D-myo-inositol hexakisphosphate biosynthesis V (from Ins(1,3,4)P3) in Chlorella ohadii
Subsystem of Chlorella Ohadii GEM (fayazsoleymani/c_ohadii_GEM), a genome-scale metabolic model of Chlorella ohadii. It holds 5 reactions and 8 genes.

1. dimethylallyl-diphosphate:NAD(P)+ oxidoreductase (RXN0-884), EC 1.17.7.4
   (E)-4-hydroxy-3-methylbut-2-en-1-yl diphosphate + 2 H+ + 2 Reduced-ferredoxins → H2O + prenyl diphosphate + 2 Oxidized-ferredoxins  (cytoplasm)
   Genes: KAI7835626.1

2. neurosporene epsilon cyclase (RXN-8040), EC 5.5.1.18
   all-trans neurosporene → alpha-zeacarotene  (chloroplast)
   Genes: KAI7843885.1 or KAI7843886.1

3. dihydroneopterin aldolase;7,8-dihydroneopterin aldolase (H2NEOPTERINALDOL-RXN), EC 4.1.2.25
   D-erythro-7,8-dihydroneopterin → 6-(hydroxymethyl)-7,8-dihydropterin + glycolaldehyde  (mitochondrion)
   Genes: KAI7836408.1 and KAI7839512.1

4. ATP:2-amino-4-hydroxy-6-hydroxymethyl-7,8-dihydropteridine 6-diphosphotransferase;2-amino-4-hydroxy-6-hydroxymethyldihydropteridine pyrophosphokinase;2-amino-4-hydroxy-6-hydroxymethyldihydropteridine diphosphokinase;6-hydroxymethyl-7,8-dihydropterin pyrophosphokinase (H2PTERIDINEPYROPHOSPHOKIN-RXN), EC 2.7.6.3
   6-(hydroxymethyl)-7,8-dihydropterin + ATP → (7,8-dihydropterin-6-yl)methyl diphosphate + H+ + AMP  (mitochondrion)
   Genes: KAI7839512.1

5. 2-aceto-2-hydroxy-butanoate (RXN-14106), EC 5.4.99.3
   (S)-2-aceto-2-hydroxybutanoate → (R)-3-hydroxy-3-methyl-2-oxopentanoate  (cytoplasm)
   Genes: KAI7837624.1 or KAI7837625.1 or KAI7837626.1